Heme O biosynthesis in Marinobacter adhaerens HP15

Class: Porphyrin-containing compound metabolism. Proteins placed by automatic annotation (unreviewed entries).

Sub-pathway: heme O from protoheme
Step 1 of 1: heme o synthase (EC 2.5.1.141). Genes: cyoE (HP15_3780, E4PI58)
  heme b + (2E,6E)-farnesyl diphosphate + H2O = Fe(II)-heme o + diphosphate [RHEA:28070]
